EMBL GEMs Slackia heliotrinireducens DSM 20476: Lysine biosynthesis
Organism: Slackia heliotrinireducens DSM 20476
3 reactions and 2 genes.
The model file names no subsystems; reactions are grouped by the subsystem or pathway that their identifiers have in BiGG, VMH, KEGG or MetaCyc, so a group may be only a fragment of its pathway.

1. L-2,3,4,5-tetrahydrodipicolinate N2-acetyltransferase, EC 2.3.1.89
   Acetyl-CoA + H2O + 2,3,4,5-Tetrahydrodipicolinate -> CoA + N-Acetyl-L-2-amino-6-oxopimelate  (cytosol)
   Genes: WP_012799900.1

2. E N-acetyl-L,L-diaminopimelate aminotransferase, EC 2.6.1.-
   L-Glutamate + N-Acetyl-L-2-amino-6-oxopimelate <-> 2-Oxoglutarate + N6-Acetyl-LL-2,6-diaminoheptanedioate  (cytosol)
   Genes: WP_012799313.1

3. N-acetyl-L,L-diaminopimelate deacetylase, EC 3.5.1.47
   H2O + N6-Acetyl-LL-2,6-diaminoheptanedioate <-> LL-2,6-Diaminoheptanedioate + Acetate  (cytosol)

Genes: WP_012799313.1, WP_012799900.1